A KEGG organism pathway
Organism: Populus trichocarpa (black cottonwood) (Eukaryotes > Plants > Eudicots > Willow family)
Derived from the reference map by orthology, which does not show that the pathway is active here.

## Reaction sequence 1 (genes listed for only part of it)
Step 1: L-Methionine => S-Adenosyl-L-methionine. Orthophosphate + Diphosphate + S-Adenosyl-L-methionine <=> ATP + L-Methionine + H2O (R00177, EC 2.5.1.6). Catalysed by S-adenosylmethionine synthetase: 18100144, 18109929, 7468135, 7478878, 7495188, 7498224.
Step 2: S-Adenosyl-L-methionine => S-Adenosylmethioninamine. S-Adenosyl-L-methionine + H+ <=> S-Adenosylmethioninamine + CO2 (R00178, EC 4.1.1.50). Catalysed by S-adenosylmethionine decarboxylase: 127903880, 7468377, 7469101, 7489389, 7489418, 7497993.
Step 3: S-Adenosylmethioninamine => 5'-Methylthioadenosine. S-Adenosylmethioninamine + Putrescine <=> 5'-Methylthioadenosine + Spermidine (R01920, EC 2.5.1.16). Catalysed by spermidine synthase: 7459055, 7465536, 7471485, 7489825.
Step 4: 5'-Methylthioadenosine => 5-Methylthio-D-ribose. 5'-Methylthioadenosine + H2O <=> Adenine + 5-Methylthio-D-ribose (R01401, EC 3.2.2.16). Catalysed by 5'-methylthioadenosine nucleosidase: 7463974, 7477858.
Step 5: 5-Methylthio-D-ribose => S-Methyl-5-thio-D-ribose 1-phosphate. ATP + 5-Methylthio-D-ribose <=> ADP + S-Methyl-5-thio-D-ribose 1-phosphate (R04143, EC 2.7.1.100). Catalysed by 5-methylthioribose kinase: 112328693, 7492068.
Step 6: S-Methyl-5-thio-D-ribose 1-phosphate <=> S-Methyl-5-thio-D-ribulose 1-phosphate (R04420, EC 5.3.1.23). Catalysed by methylthioribose-1-phosphate isomerase: 7491987.
Step 7: S-Methyl-5-thio-D-ribulose 1-phosphate => 2,3-Diketo-5-methylthiopentyl-1-phosphate. S-Methyl-5-thio-D-ribulose 1-phosphate <=> 2,3-Diketo-5-methylthiopentyl-1-phosphate + H2O (R07392, EC 4.2.1.109). Catalysed by methylthioribulose 1-phosphate dehydratase / enolase-phosphatase E1: 18095573.
Step 8: 2,3-Diketo-5-methylthiopentyl-1-phosphate => 2-Hydroxy-3-keto-5-methylthiopentenyl-1-phosphate. Reaction R07393. No gene is listed for this step.
Step 9: 2-Hydroxy-3-keto-5-methylthiopentenyl-1-phosphate => 1,2-Dihydroxy-5-(methylthio)pent-1-en-3-one. Reaction R07394. No gene is listed for this step.
* Alternative to steps 8-9: 2,3-Diketo-5-methylthiopentyl-1-phosphate => 1,2-Dihydroxy-5-(methylthio)pent-1-en-3-one. 2,3-Diketo-5-methylthiopentyl-1-phosphate + H2O <=> 1,2-Dihydroxy-5-(methylthio)pent-1-en-3-one + Orthophosphate (R07395, EC 3.1.3.77). Catalysed by methylthioribulose 1-phosphate dehydratase / enolase-phosphatase E1: 18095573.
Step 10: 1,2-Dihydroxy-5-(methylthio)pent-1-en-3-one => 4-Methylthio-2-oxobutanoic acid. 1,2-Dihydroxy-5-(methylthio)pent-1-en-3-one + Oxygen <=> 4-Methylthio-2-oxobutanoic acid + Formate (R07364, EC 1.13.11.54). Catalysed by 1,2-dihydroxy-3-keto-5-methylthiopentene dioxygenase: 7467506, 7473428.
Step 11: 4-Methylthio-2-oxobutanoic acid => L-Methionine. 4-Methylthio-2-oxobutanoic acid + L-Glutamate <=> L-Methionine + 2-Oxoglutarate (R07396, EC 2.6.1.5). Catalysed by tyrosine aminotransferase: 18106787, 18106789, 18106790, 18106791, 7459961, 7462312. Alternatively: L-Glutamine + 4-Methylthio-2-oxobutanoic acid <=> 2-Oxoglutaramate + L-Methionine (R12507, EC 2.6.1.117). Catalysed by L-glutamine---4-(methylsulfanyl)-2-oxobutanoate aminotransferase: 18099505, 7463169, 7469141.

## Reaction sequence 2 (genes listed for only part of it)
Step 1: L-Aspartate => 4-Phospho-L-aspartate. ATP + L-Aspartate <=> ADP + 4-Phospho-L-aspartate (R00480, EC 2.7.2.4). Catalysed by aspartate kinase: 7462009, 7488601; bifunctional aspartokinase / homoserine dehydrogenase 1: 18104351, 7455251.
Step 2: 4-Phospho-L-aspartate => L-Aspartate 4-semialdehyde. L-Aspartate 4-semialdehyde + Orthophosphate + NADP+ <=> 4-Phospho-L-aspartate + NADPH + H+ (R02291, EC 1.2.1.11). Catalysed by aspartate-semialdehyde dehydrogenase: 7459100, 7485376.
Step 3: L-Aspartate 4-semialdehyde <=> L-Homoserine. L-Homoserine + NAD+ <=> L-Aspartate 4-semialdehyde + NADH + H+ (R01773, EC 1.1.1.3). Catalysed by bifunctional aspartokinase / homoserine dehydrogenase 1: 18104351, 7455251. Alternatively: L-Homoserine + NADP+ <=> L-Aspartate 4-semialdehyde + NADPH + H+ (R01775, EC 1.1.1.3). Catalysed by bifunctional aspartokinase / homoserine dehydrogenase 1: 18104351, 7455251.
Step 4: L-Homoserine <=> O-Succinyl-L-homoserine. Reaction R01777. No gene is listed for this step.
Step 5: O-Succinyl-L-homoserine => L-Cystathionine. Reaction R03260. No gene is listed for this step.
Step 6: From the product of step 3: L-Homoserine => O-Phospho-L-homoserine. ATP + L-Homoserine <=> ADP + O-Phospho-L-homoserine (R01771, EC 2.7.1.39). Catalysed by homoserine kinase: 112328620, 18098158.
Step 7: O-Phospho-L-homoserine => L-Cystathionine. O-Phospho-L-homoserine + L-Cysteine <=> L-Cystathionine + Orthophosphate (R13363, EC 2.5.1.160). Catalysed by plant cystathionine gamma-synthase: 7482488.
Step 8: L-Cystathionine => L-Homocysteine. L-Cystathionine + H2O <=> L-Homocysteine + Ammonia + Pyruvate (R01286, EC 4.4.1.13). Catalysed by cysteine-S-conjugate beta-lyase: 18106110.
Step 9: L-Homocysteine => L-Methionine. 5-Methyltetrahydropteroyltri-L-glutamate + L-Homocysteine <=> Tetrahydropteroyltri-L-glutamate + L-Methionine (R04405, EC 2.1.1.14). Catalysed by 5-methyltetrahydropteroyltriglutamate--homocysteine methyltransferase: 112323225, 18098013, 7478605, 7482366.

## Reaction sequence 3
Step 1: L-Methionine => S-Adenosyl-L-methionine. Reaction R00177 (18100144, 18109929, 7468135, 7478878, 7495188, 7498224), as in step 1 of reaction sequence 1.
Step 2: S-Adenosyl-L-methionine => 1-Aminocyclopropane-1-carboxylate. S-Adenosyl-L-methionine <=> 1-Aminocyclopropane-1-carboxylate + 5'-Methylthioadenosine (R00179, EC 4.4.1.14). Catalysed by 1-aminocyclopropane-1-carboxylate synthase: 18107686, 7465553, 7472629, 7497311, 7497612; 1-aminocyclopropane-1-carboxylate synthase 1/2/6: 7457358, 7472745, 7497805.
Step 3: 1-Aminocyclopropane-1-carboxylate => Ethylene. 1-Aminocyclopropane-1-carboxylate + Ascorbate + Oxygen <=> Ethylene + Cyanide ion + Dehydroascorbate + CO2 + 2 H2O (R07214, EC 1.14.17.4). Catalysed by aminocyclopropanecarboxylate oxidase: 18097294, 7467861, 7468528, 7469176, 7484327, 7489875, 7497621.

## Reaction sequence 4
Step 1: L-Serine <=> O-Acetyl-L-serine. L-Serine + Acetyl-CoA <=> O-Acetyl-L-serine + CoA (R00586, EC 2.3.1.30). Catalysed by serine O-acetyltransferase: 18104424, 18105896, 7480451, 7485103.
Step 2: O-Acetyl-L-serine + Hydrogen sulfide => L-Cysteine. O-Acetyl-L-serine + Hydrogen sulfide <=> L-Cysteine + Acetate (R00897, EC 2.5.1.47). Catalysed by cysteine synthase: 18098918, 18098921, 18098922, 18098924, 18098926, 18104598, 18110974, 18110977, 7473407, 7485110; L-3-cyanoalanine synthase/ cysteine synthase: 7457347, 7494093.

## Reaction sequence 5 (genes listed for only part of it)
Step 1: L-Methionine => S-Adenosyl-L-methionine. Reaction R00177 (18100144, 18109929, 7468135, 7478878, 7495188, 7498224), as in step 1 of reaction sequence 1.
Step 2: S-Adenosyl-L-methionine => S-Adenosyl-L-homocysteine. S-Adenosyl-L-methionine + DNA cytosine <=> S-Adenosyl-L-homocysteine + 5-Methylcytosine in DNA (R04858, EC 2.1.1.37). Catalysed by DNA (cytosine-5)-methyltransferase 1: 112325061, 18096996, 7463012, 7483264, 7484095; DNA (cytosine-5)-methyltransferase 3: 18098684.
Step 3: S-Adenosyl-L-homocysteine => L-Homocysteine. S-Adenosyl-L-homocysteine + H2O <=> Adenosine + L-Homocysteine (R00192, EC 3.13.2.1). Catalysed by adenosylhomocysteinase: 18107099, 7495837.
Step 4: L-Serine + L-Homocysteine => L-Cystathionine. Reaction R01290. No gene is listed for this step.

## Further reactions
* L-Methionine => Methanethiol. L-Methionine + H2O <=> Methanethiol + Ammonia + 2-Oxobutanoate (R00654, EC 4.4.1.11). Catalysed by methionine-gamma-lyase: 7462830, 7477821.
* L-Methionine => 4-Methylthio-2-oxobutanoic acid. L-Methionine + Indolepyruvate <=> 4-Methylthio-2-oxobutanoic acid + L-Tryptophan (R12055, EC 2.6.1.-). Catalysed by aromatic aminotransferase: 7490978.
* S-Adenosyl-L-methionine => Nicotianamine + 5'-Methylthioadenosine. 3 S-Adenosyl-L-methionine <=> 3 5'-Methylthioadenosine + Nicotianamine (R00075, EC 2.5.1.43). Catalysed by nicotianamine synthase: 112327508, 18098035.
* 1,2-Dihydroxy-5-(methylthio)pent-1-en-3-one => 3-(Methylthio)propanoate. 1,2-Dihydroxy-5-(methylthio)pent-1-en-3-one + Oxygen <=> 3-(Methylthio)propanoate + Formate + CO (R07363, EC 1.13.11.53). Catalysed by 1,2-dihydroxy-3-keto-5-methylthiopentene dioxygenase: 7467506, 7473428.
* L-Homocysteine => L-Methionine. S-Methyl-L-methionine + L-Homocysteine <=> 2 L-Methionine (R11063, EC 2.1.1.10). Catalysed by homocysteine S-methyltransferase: 7464849, 7466898, 7467500, 7474182, 7480020.
* 2-Oxobutanoate <=> (S)-2-Aminobutanoate. (S)-2-Aminobutanoate + 2-Oxoglutarate <=> 2-Oxobutanoate + L-Glutamate (R10991, EC 2.6.1.42). Catalysed by branched-chain amino acid aminotransferase: 18102075, 7465551, 7467241, 7469663.
* (S)-2-Aminobutanoate => gamma-L-Glutamyl-L-2-aminobutyrate. ATP + L-Glutamate + (S)-2-Aminobutanoate <=> ADP + Orthophosphate + gamma-L-Glutamyl-L-2-aminobutyrate (R10993, EC 6.3.2.2). Catalysed by glutamate---cysteine ligase: 7458171, 7472768.
* gamma-L-Glutamyl-L-2-aminobutyrate => Ophthalmate. ATP + gamma-L-Glutamyl-L-2-aminobutyrate + Glycine <=> ADP + Orthophosphate + Ophthalmate (R10994, EC 6.3.2.3). Catalysed by glutathione synthase: 18098825, 18104039.
* 2-Oxobutanoate <=> (S)-2-Aminobutanoate. L-Alanine + 2-Oxobutanoate <=> Pyruvate + (S)-2-Aminobutanoate (R10992, EC 2.6.1.44). Catalysed by alanine-glyoxylate transaminase / (R)-3-amino-2-methylpropionate-pyruvate transaminase: 7456937, 7460426, 7468078.
* L-Cysteine <=> Pyruvate. L-Cysteine + H2O <=> Hydrogen sulfide + Pyruvate + Ammonia (R00782, EC 4.4.1.13, 4.4.1.28). Catalysed by cysteine-S-conjugate beta-lyase: 18106110; L-cysteine desulfhydrase: 18098456, 7465209, 7481444, 7495177.
* 3-Sulfino-L-alanine => 3-Sulfinylpyruvate. 3-Sulfino-L-alanine + 2-Oxoglutarate <=> 3-Sulfinylpyruvate + L-Glutamate (R02619, EC 2.6.1.1). Catalysed by aspartate aminotransferase, chloroplastic: 7465406, 7489135; aspartate aminotransferase, cytoplasmic: 7458772, 7471541, 7471542; aspartate aminotransferase, mitochondrial: 7466303, 7468079.
* Mercaptopyruvate => 3-Mercaptolactate. 3-Mercaptolactate + NAD+ <=> Mercaptopyruvate + NADH + H+ (R03104, EC 1.1.1.27). Catalysed by L-lactate dehydrogenase: 18093976.
* Mercaptopyruvate => Pyruvate. Mercaptopyruvate + Thioredoxin <=> Hydrogen sulfide + Pyruvate + Thioredoxin disulfide (R03105, EC 2.8.1.2). Catalysed by thiosulfate/3-mercaptopyruvate sulfurtransferase: 7456324.
* L-Cysteine <=> Mercaptopyruvate. L-Cysteine + 2-Oxoglutarate <=> Mercaptopyruvate + Glutamate (R00896, EC 2.6.1.1). Catalysed by aspartate aminotransferase, chloroplastic: 7465406, 7489135; aspartate aminotransferase, cytoplasmic: 7458772, 7471541, 7471542; aspartate aminotransferase, mitochondrial: 7466303, 7468079.
* L-Cysteate <=> 3-Sulfopyruvate. L-Cysteate + 2-Oxoglutarate <=> 3-Sulfopyruvate + L-Glutamate (R02433, EC 2.6.1.1). Catalysed by aspartate aminotransferase, chloroplastic: 7465406, 7489135; aspartate aminotransferase, cytoplasmic: 7458772, 7471541, 7471542; aspartate aminotransferase, mitochondrial: 7466303, 7468079.
* D-Cysteine => Pyruvate. D-Cysteine + H2O <=> Hydrogen sulfide + Ammonia + Pyruvate (R01874, EC 4.4.1.15). Catalysed by D-cysteine desulfhydrase: 7454023, 7460732.
* L-Cystine => Thiocysteine. L-Cystine + H2O <=> Pyruvate + Ammonia + Thiocysteine (R02408, EC 4.4.1.13). Catalysed by cysteine-S-conjugate beta-lyase: 18106110.
* O-Phospho-L-serine <=> 3-Phosphonooxypyruvate. O-Phospho-L-serine + 2-Oxoglutarate <=> 3-Phosphonooxypyruvate + L-Glutamate (R04173, EC 2.6.1.52). Catalysed by phosphoserine aminotransferase: 7492121.
* 3-Phosphonooxypyruvate <=> 3-Phospho-D-glycerate. 3-Phospho-D-glycerate + NAD+ <=> 3-Phosphonooxypyruvate + NADH + H+ (R01513, EC 1.1.1.95). Catalysed by D-3-phosphoglycerate dehydrogenase / 2-oxoglutarate reductase: 18104837, 7472681, 7490061, 7490861, 7491573, 7492063.
* O-Phospho-L-serine => L-Cysteine. O-Phospho-L-serine + Hydrogen sulfide <=> L-Cysteine + Orthophosphate (R07274, EC 2.5.1.47). Catalysed by cysteine synthase: 18098918, 18098921, 18098922, 18098924, 18098926, 18104598, 18110974, 18110977, 7473407, 7485110.
* O-Acetyl-L-serine => S-Sulfo-L-cysteine. O-Acetyl-L-serine + Thiosulfate <=> S-Sulfo-L-cysteine + Acetate (R03132, EC 2.5.1.144). Catalysed by S-sulfo-L-cysteine synthase (O-acetyl-L-serine-dependent): 18108274.
* (2R)-3-Sulfolactate <=> 3-Sulfopyruvate. (2R)-3-Sulfolactate + NAD+ <=> 3-Sulfopyruvate + NADH + H+ (R07136, EC 1.1.1.37). Catalysed by malate dehydrogenase: 18102471, 7453937, 7453939, 7467536; malate dehydrogenase: 112326012, 18097666, 18107367, 18107368, 7456259, 7465546, 7469671, 7471892, 7478683, 7484617.

The pathway described above: Cysteine and methionine metabolism - Populus trichocarpa (black cottonwood)
KEGG pathway pop00270
Class: Metabolism > Amino acid metabolism

Cysteine and methionine are sulfur-containing amino acids. Cysteine is synthesized from serine through different pathways in different organism groups. In bacteria and plants, cysteine is converted from serine (via acetylserine) by transfer of hydrogen sulfide. In animals, methionine-derived homocysteine is used as sulfur source and its condensation product with serine (cystathionine) is converted to cysteine. Cysteine is metabolized to pyruvate in multiple routes. Methionine is an essential amino acid, which animals cannot synthesize. In bacteria and plants, methionine is synthesized from aspartate. S-Adenosylmethionine (SAM), synthesized from methionine and ATP, is a methyl group donor in many important transfer reactions including DNA methylation for regulation of gene expression. SAM may also be used to regenerate methionine in the methionine salvage pathway.

## Modules complete in this genome
* Cysteine biosynthesis, serine => cysteine (M00021)
* Ethylene biosynthesis, methionine => ethylene (M00368)
* Methionine salvage pathway (M00034)
* Methionine biosynthesis, aspartate => homoserine => methionine (M00017)
